Protein biosynthesis > organelle machinery > plastidial ribosome biogenesis > small ribosomal subunit proteome > component uS10c
Solanum lycopersicum, MapMan bin assignment (MapMan store resource 539)

Identifier: 17.6.2.3.10
Parent bin: Protein biosynthesis > organelle machinery > plastidial ribosome biogenesis > small ribosomal subunit proteome

Genes assigned to this bin (1):
- LOC101248722 (small ribosomal subunit protein uS10c)
